Organism: Cannabis sativa Purple Kush
Source: Csativa_pkCyc enzyme list, placed on PMN pathways by enzyme name (computationally predicted pathway/genome database)

Reaction steps:
1. ATP + β-D-fructofuranose 6-phosphate => H+ + ADP + β-D-fructofuranose 1,6-bisphosphate (EC 2.7.1.11)
   enzyme: 6-phosphofructokinase, encoded by PK10921.1, PK24926.1, PK14911.1, PK09470.1, PK24061.1, PK18152.1, PK04036.1, PK25873.1, PK14101.1, PK09390.1, PK20298.1
2. β-D-fructofuranose 6-phosphate + diphosphate => H+ + phosphate + β-D-fructofuranose 1,6-bisphosphate (EC 2.7.1.90)
   enzyme: diphosphate:fructose-6-phosphate 1-phosphotransferase, encoded by PK09591.1, PK28195.1
3. β-D-fructofuranose 1,6-bisphosphate <=> glycerone phosphate + D-glyceraldehyde 3-phosphate (EC 4.1.2.13)
   enzyme: fructose-bisphosphate aldolase, encoded by PK01589.1, PK03734.1, PK29479.1, PK28645.1, PK15489.1
   follows step 1
4. glycerone phosphate <=> D-glyceraldehyde 3-phosphate (EC 5.3.1.1)
   enzyme: triose-phosphate isomerase, encoded by PK01677.1, PK09041.1
5. D-glyceraldehyde 3-phosphate + phosphate + NAD+ <=> H+ + 3-phospho-D-glyceroyl phosphate + NADH (EC 1.2.1.12)
   enzyme: glyceraldehyde-3-phosphate dehydrogenase, encoded by PK04540.1, PK17283.1, PK15529.1, PK14614.1, PK00081.1, PK07061.1, PK12483.1, PK29480.1, PK00344.1, PK10796.1, PK21727.1, PK07287.1
   follows step 3
6. 3-phospho-D-glyceroyl phosphate + ADP <=> 3-phospho-D-glycerate + ATP (EC 2.7.2.3)
   enzyme: phosphoglycerate kinase, encoded by PK06000.1, PK10276.1, PK13776.1, PK27576.1, PK15070.1
7. D-glyceraldehyde 3-phosphate + NADP+ + H2O => 2 H+ + 3-phospho-D-glycerate + NADPH (EC 1.2.1.9)
   enzyme: NADP-dependent glyceraldehyde-3-phosphate dehydrogenase, encoded by PK22151.1
   follows step 4
8. 3-phospho-D-glycerate <=> 2-phospho-D-glycerate (EC 5.4.2.12)
   enzyme: 2,3-bisphosphoglycerate-independent phosphoglycerate mutase, encoded by PK04506.1, PK13023.1
   follows step 6
9. 2-phospho-D-glycerate <=> phosphoenolpyruvate + H2O (EC 4.2.1.11)
   enzyme: enolase, encoded by PK14380.1, PK10264.1, PK13406.1, PK19875.1, PK04467.1, PK02148.1, PK25838.1
10. H+ + phosphoenolpyruvate + ADP => pyruvate + ATP (EC 2.7.1.40)
   enzyme: pyruvate kinase, encoded by PK19020.1, PK23385.1, PK10959.1, PK21053.1, PK08132.1, PK10048.1, PK17592.1, PK18384.1, PK25000.1, PK15325.1, PK09955.1, PK08094.1
11. coenzyme A + a [pyruvate dehydrogenase E2 protein] N6-S-acetyldihydrolipoyl-L-lysine => acetyl-CoA + a [pyruvate dehydrogenase E2 protein] N6-dihydrolipoyl-L-lysine (EC 2.3.1.12)
   enzyme: lipoate acetyltransferase, encoded by PK21253.1, PK13392.1, PK00015.1, PK13732.1
   follows step 13
12. a [pyruvate dehydrogenase E2 protein] N6-dihydrolipoyl-L-lysine + NAD+ => a [pyruvate dehydrogenase E2 protein] N6-lipoyl-L-lysine + NADH + H+ (EC 1.8.1.4)
   enzyme: dihydrolipoamide dehydrogenase, encoded by PK09035.1, PK09570.1, PK04921.1
13. pyruvate + a [pyruvate dehydrogenase E2 protein] N6-lipoyl-L-lysine + H+ => a [pyruvate dehydrogenase E2 protein] N6-S-acetyldihydrolipoyl-L-lysine + CO2 (EC 1.2.4.1)
   enzyme: pyruvate:[dihydrolipoyllysine-residue acetyltransferase]-lipoyllysine 2-oxidoreductase, encoded by PK04403.1, PK04593.1, PK06054.1, PK12380.1, PK28291.1, PK17354.1
14. fumarate + H2O <=> (S)-malate (EC 4.2.1.2)
   enzyme: fumarase C, encoded by PK12538.1
   follows step 22
15. (S)-malate + NAD+ <=> oxaloacetate + NADH + H+ (EC 1.1.1.37)
   enzyme: malate dehydrogenase, encoded by PK24404.1, PK11345.1, PK10261.1, PK24009.1, PK27058.1, PK03483.1, PK23288.1, PK21333.1, PK23367.1, PK03151.1, PK14817.1, PK15071.1, PK07525.1
16. acetyl-CoA + H2O + oxaloacetate => citrate + coenzyme A + H+ (EC 2.3.3.3, 2.3.3.16, 2.3.3.1)
   enzyme: citrate synthase, encoded by PK00060.1, PK20595.1, PK16841.1, PK08665.1
17. citrate <=> cis-aconitate + H2O (EC 4.2.1.3)
   enzyme: aconitase, encoded by PK28678.1, PK06549.1
18. cis-aconitate + H2O <=> D-threo-isocitrate (EC 4.2.1.3)
   enzyme: aconitase, encoded by PK28678.1, PK06549.1
19. NAD+ + D-threo-isocitrate => 2-oxoglutarate + NADH + CO2 (EC 1.1.1.286, 1.1.1.41)
   enzyme: isocitrate dehydrogenase, encoded by PK08254.1, PK13601.1, PK25075.1, PK06457.1, PK26185.1, PK29266.1, PK12344.1, PK20563.1
20. 2-oxoglutarate + coenzyme A + NAD+ => succinyl-CoA + CO2 + NADH (EC 1.2.1.105)
   no enzyme is linked to this step in the database
21. succinyl-CoA + ADP + phosphate <=> succinate + coenzyme A + ATP (EC 6.2.1.5)
   enzyme: succinyl-CoA synthetase, encoded by PK25392.1, PK07285.1, PK18725.1, PK23303.1
22. an electron-transfer quinone + succinate [in] <=> an electron-transfer quinol + fumarate [in] (EC 1.3.5.1; location: inner membrane (sensu Gram-negative Bacteria))
   enzyme: succinate dehydrogenase, encoded by PK09465.1, PK08309.1, PK19928.1, PK13968.1, PK03603.1, PK20779.1, PK27887.1, PK12166.1, PK15808.1, PK23530.1, PK19294.1, PK09248.1, PK01080.1, PK15801.1, PK14021.1, PK15435.1

Genes (120): PK10921.1, PK24926.1, PK14911.1, PK09470.1, PK24061.1, PK18152.1, PK04036.1, PK25873.1, PK14101.1, PK09390.1, PK20298.1, PK09591.1, PK28195.1, PK01589.1, PK03734.1, PK29479.1, PK28645.1, PK15489.1, PK01677.1, PK09041.1, PK04540.1, PK17283.1, PK15529.1, PK14614.1, PK00081.1, PK07061.1, PK12483.1, PK29480.1, PK00344.1, PK10796.1, PK21727.1, PK07287.1, PK06000.1, PK10276.1, PK13776.1, PK27576.1, PK15070.1, PK22151.1, PK04506.1, PK13023.1, PK14380.1, PK10264.1, PK13406.1, PK19875.1, PK04467.1, PK02148.1, PK25838.1, PK19020.1, PK23385.1, PK10959.1, PK21053.1, PK08132.1, PK10048.1, PK17592.1, PK18384.1, PK25000.1, PK15325.1, PK09955.1, PK08094.1, PK21253.1, PK13392.1, PK00015.1, PK13732.1, PK09035.1, PK09570.1, PK04921.1, PK04403.1, PK04593.1, PK06054.1, PK12380.1, PK28291.1, PK17354.1, PK12538.1, PK24404.1, PK11345.1, PK10261.1, PK24009.1, PK27058.1, PK03483.1, PK23288.1, PK21333.1, PK23367.1, PK03151.1, PK14817.1, PK15071.1, PK07525.1, PK00060.1, PK20595.1, PK16841.1, PK08665.1, PK28678.1, PK06549.1, PK08254.1, PK13601.1, PK25075.1, PK06457.1, PK26185.1, PK29266.1, PK12344.1, PK20563.1, PK25392.1, PK07285.1, PK18725.1, PK23303.1, PK09465.1, PK08309.1, PK19928.1, PK13968.1, PK03603.1, PK20779.1, PK27887.1, PK12166.1, PK15808.1, PK23530.1, PK19294.1, PK09248.1, PK01080.1, PK15801.1, PK14021.1, PK15435.1

This is the pathway superpathway of cytosolic glycolysis (plants), pyruvate dehydrogenase and TCA cycle

Identifier: PWY-5464
Pathway class: Generation of Precursor Metabolites and Energy
Sub-pathways: TCA cycle II (plants and fungi); glycolysis IV (plant cytosol); pyruvate decarboxylation to acetyl CoA
Linked pathways: β-D-fructofuranose 6-phosphate -> sucrose degradation III (sucrose invertase)
Expected taxonomic range: Viridiplantae
Evidence in the reference record: author statement, experimental
References: PMID 16798850

Summary (from the reference record of this pathway):
The glycolysis pathway represented here is also known as the 'Embden-Meyerhof-Parnas pathway'. First identified in yeast cells and mammalian tissue, it is now also seen as the 'central' metabolic pathway in plants, and can be found, if at least in part, in all organisms. Glycolysis has evolved as a catabolic anaerobic pathway that fulfills two essential functions: i) it oxidizes hexoses to generate ATP, reductants and pyruvate, and ii) it is an amphibolic pathway (pathway that involves both catabolism and anabolism) because it can reversibly produce hexoses from various low-molecular weight molecules. The ultimate purpose of the pathway is to convert carbon in its reduced form in storage carbohydrates (e.g. glycogen, starch and simpler carbohydrates such as sucrose, D-glucose and D-galactose). In plants, glycolysis is the predominant pathway fueling respiration (see TCA cycle) because, unlike animal mitochondria, plant mitochondria rarely respire fatty acids. In plants, this pathway occurs in two different subcellular locations: the cytosol and plastids, which are the sites of sucrose degradation III and starch degradation II, respectively. Whereas the plastidic glycolysis pathway (see glycolysis I) is identical to the conventional microbial glycolysis, the cytosolic pathway (i.e. this pathway) is slightly modified. These pathways can interact with one another though the action of highly selective transporters present in the inner plastid envelope. In chloroplasts in the dark, as well as in plastids of non-photosynthetic tissues, the primary function of glycolysis I is the degradation of starch to generate carbon skeletons, reductants and ATP for anabolic pathways such as that of fatty acid biosynthesis initiation I via acetyl-CoA biosynthesis (from pyruvate). In the cytosol, the same products are generated from the degradation of sucrose. The pathway starts with β-D-glucose-6-phosphate, which is made available from a variety of sources (in the plant plastids, it results from starch degradation II). The first committed step of glycolysis is the reversible conversion of β-D-glucose-6-phosphate into D-fructose-6-phosphate by an hexose phosphate isomerase, which changes the pyranose configuration of glucose into the furanose configuration of fructose. The second step is catalyzed by a phosphofructokinase in the presence of ATP; this step is irreversible (in the cytosol of plants, see sucrose degradation III, an alternative enzyme uses diphosphate instead of ATP). The third step is catalyzed by an aldolase which cleaves fructose-1,6-bisphosphate into interconvertable (they are keto-enol tautomers) two three-carbon fragments: D-glyceraldehyde-3-phosphate and dihydroxyacetone phosphate. The interconversion of these tautomers is facilitated by a triose phosphate isomerase. The following reaction, which adds one phosphate residue to D-glyceraldehyde-3-phosphate to form 1,3-bisphospho-D-glycerate, is freely reversible and requires NAD+ and phosphate. The next step releases one molecule of ATP during the conversion of 1,3-bisphospho-D-glycerate into 3-phospho-D-glycerate by a Mg2+-dependent glyceraldehyde-3-phosphate kinase. The next step requires little energy change and leads to the reversible transfer of a phosphate group from the 3- to the 2-hydroxyl group of glycerate, leading to the formation of 2-phospho-D-glycerate. The removal of a molecule of water by an enolase in the presence of Mg2+ converts 2-phospho-D-glycerate into phosphoenolpyruvate. The final step of glycolysis involves the ketolization of phosphoenolpyruvate to pyruvate by a pyruvate kinase, leading to the release of a molecule of ATP. In the cytosol, there are two alternative reactions to the plastidic pathway: EC 2.7.1.90 and EC 1.2.1.9. The former represents an alternative to EC 2.7.1.11; this reaction utilizes diphosphate rather than ATP to convert D-fructose-6-phosphate to fructose-1,6-bisphosphate. The plant cytosol lacks soluble inorganic alkaline pyrophosphatases (PPiases) and, consequently, contains higher concentrations of diphosphate (up to 0.3 mM ). It has been proposed that the utilization of pyrophosphate rather than that of ATP in glycolysis is favored under nutritional Pi deprivation or oxygen deficiency [PMID 15012287]. The latter reaction, EC 1.2.1.9, provides a bypass between D-glyceraldehyde-3-phosphate and 3-phospho-D-glycerate, which allows for their conversion without phosphorylation by a non-phosphorylating glyceraldehyde 3-P dehydrogenase [PMID 15012287, 16927206]. This reaction produces NADPH but not ATP. The overall process, which requires the initial investment of one molecule of ATP to produce fructose-1,6-bisphosphate, yields four molecules of ATP and two molecules of NADH for every molecule of hexose fed to the system. The fate of the final product of glycolysis, pyruvate, depends on the state of the oxygen supply and can be consumed, for example, by the TCA cycle via the formation acetyl-CoA in aerobic conditions, or degraded to ethanol or lactate under anaerobic conditions (see sucrose degradation to ethanol and lactate (anaerobic)).
